Pyrimidine metabolism - Campylobacter ornithocola
KEGG pathway coj00240
Organism: Campylobacter ornithocola (Prokaryotes > Bacteria > Campylobacterota > Campylobacter)
Projected from a reference pathway through KEGG orthologs, so not all of it need apply to this organism.
Class: Metabolism > Nucleotide metabolism

Pyrimidine ribonucleotide biosynthesis, UMP => UDP/UTP,CDP/CTP (module M00052, complete in this genome):
Step 1: UMP <=> UDP. ATP + UMP <=> ADP + UDP (R00158, EC 2.7.4.22). Catalysed by uridylate kinase: pyrH (CORN_0695).
Step 2: UDP <=> UTP. ATP + UDP <=> ADP + UTP (R00156, EC 2.7.4.6). Catalysed by nucleoside-diphosphate kinase: ndk (CORN_1411).
Step 3: UTP => CTP. ATP + UTP + Ammonia <=> ADP + Orthophosphate + CTP (R00571, EC 6.3.4.2). Catalysed by CTP synthase: pyrG (CORN_0015). Alternatively: ATP + UTP + L-Glutamine + H2O <=> ADP + Orthophosphate + CTP + L-Glutamate (R00573, EC 6.3.4.2). Catalysed by CTP synthase: pyrG.
Step 4: CTP <=> CDP. ATP + CDP <=> ADP + CTP (R00570, EC 2.7.4.6). Catalysed by nucleoside-diphosphate kinase: ndk.

Deoxyribonucleotide biosynthesis, ADP/GDP/CDP/UDP => dATP/dGTP/dCTP/dUTP (module M00053, complete in this genome):
Step 1: ADP => dADP. dADP + Thioredoxin disulfide + H2O <=> Thioredoxin + ADP (R02017, EC 1.17.4.1). Catalysed by ribonucleoside-diphosphate reductase alpha chain: nrdA (CORN_0029); ribonucleoside-diphosphate reductase beta chain: nrdB (CORN_1585).
Step 2: dADP => dATP. ATP + dADP <=> ADP + dATP (R01137, EC 2.7.4.6). Catalysed by nucleoside-diphosphate kinase: ndk.
Step 3: New starting compound: GDP => dGDP. dGDP + Thioredoxin disulfide + H2O <=> GDP + Thioredoxin (R02019, EC 1.17.4.1). Catalysed by ribonucleoside-diphosphate reductase alpha chain: nrdA; ribonucleoside-diphosphate reductase beta chain: nrdB.
Step 4: dGDP => dGTP. ATP + dGDP <=> ADP + dGTP (R01857, EC 2.7.4.6). Catalysed by nucleoside-diphosphate kinase: ndk.
Step 5: New starting compound: CDP => dCDP. dCDP + Thioredoxin disulfide + H2O <=> Thioredoxin + CDP (R02024, EC 1.17.4.1). Catalysed by ribonucleoside-diphosphate reductase alpha chain: nrdA; ribonucleoside-diphosphate reductase beta chain: nrdB.
Step 6: dCDP <=> dCTP. ATP + dCDP <=> ADP + dCTP (R02326, EC 2.7.4.6). Catalysed by nucleoside-diphosphate kinase: ndk.
Step 7: New starting compound: UDP => dUDP. dUDP + Thioredoxin disulfide + H2O <=> Thioredoxin + UDP (R02018, EC 1.17.4.1). Catalysed by ribonucleoside-diphosphate reductase alpha chain: nrdA; ribonucleoside-diphosphate reductase beta chain: nrdB.
Step 8: dUDP <=> dUTP. ATP + dUDP <=> ADP + dUTP (R02331, EC 2.7.4.6). Catalysed by nucleoside-diphosphate kinase: ndk.

De novo pyrimidine biosynthesis, glutamine (+ PRPP) => UMP (module M00051, partly present):
Step 1: L-Glutamine => Carbamoyl phosphate. 2 ATP + L-Glutamine + HCO3- + H2O <=> 2 ADP + Orthophosphate + L-Glutamate + Carbamoyl phosphate (R00575, EC 6.3.5.5). Catalysed by carbamoyl-phosphate synthase large subunit: carB (CORN_1475); carbamoyl-phosphate synthase small subunit: carA (CORN_0378).
Step 2: Carbamoyl phosphate => N-Carbamoyl-L-aspartate. Carbamoyl phosphate + L-Aspartate <=> Orthophosphate + N-Carbamoyl-L-aspartate (R01397, EC 2.1.3.2). Catalysed by aspartate carbamoyltransferase catalytic subunit: pyrB (CORN_1119).
Step 3: N-Carbamoyl-L-aspartate <=> (S)-Dihydroorotate. (S)-Dihydroorotate + H2O <=> N-Carbamoyl-L-aspartate (R01993, EC 3.5.2.3). Catalysed by dihydroorotase: pyrC (CORN_0043), CORN_1277.
Step 4: (S)-Dihydroorotate <=> Orotate. (S)-Dihydroorotate + Quinone <=> Orotate + Hydroquinone (R01868, EC 1.3.5.2). Catalysed by dihydroorotate dehydrogenase: pyrD (CORN_0710).
Step 5: Orotate + 5-Phospho-alpha-D-ribose 1-diphosphate <=> Orotidine 5'-phosphate. Orotidine 5'-phosphate + Diphosphate <=> Orotate + 5-Phospho-alpha-D-ribose 1-diphosphate (R01870, EC 2.4.2.10). Catalysed by orotate phosphoribosyltransferase: pyrE (CORN_1583).
Step 6: Orotidine 5'-phosphate => UMP. Orotidine 5'-phosphate <=> UMP + CO2 (R00965, EC 4.1.1.23). Catalysed by orotidine-5'-phosphate decarboxylase: pyrF (CORN_0564).

Pyrimidine deoxyribonucleotide biosynthesis, UDP => dTTP (module M00938, partly present):
Step 1: UDP => dUDP. Reaction R02018 (nrdA, nrdB), as in step 7 of module M00053.
Step 2: dUDP <=> dUTP. Reaction R02331 (ndk), as in step 8 of module M00053.
Step 3: dUTP => dUMP. Reaction R02100. No gene is listed for this step.
Step 4: dUMP => dTMP. 5,10-Methylenetetrahydrofolate + dUMP + NADPH + H+ <=> Tetrahydrofolate + dTMP + NADP+ (R06613, EC 2.1.1.148). Catalysed by thymidylate synthase (FAD): thyX (CORN_0014).
Step 5: dTMP => dTDP. ATP + dTMP <=> ADP + dTDP (R02094, EC 2.7.4.9). Catalysed by dTMP kinase: tmk (CORN_0843).
Step 6: dTDP <=> dTTP. ATP + dTDP <=> ADP + dTTP (R02093, EC 2.7.4.6). Catalysed by nucleoside-diphosphate kinase: ndk.

Further reactions:
* 3-Oxopropanoate => 3-Hydroxypropanoate. 3-Hydroxypropanoate + NADP+ <=> 3-Oxopropanoate + NADPH + H+ (R09289, EC 1.1.1.-). Catalysed by 3-hydroxy acid dehydrogenase / malonic semialdehyde reductase: CORN_1035.
* UMP => Uridine. UMP + H2O <=> Uridine + Orthophosphate (R00963, EC 3.1.3.5). Catalysed by 5'/3'-nucleotidase: umpG (CORN_1460).
* dUMP => dUDP. ATP + dUMP <=> ADP + dUDP (R02098, EC 2.7.4.9). Catalysed by dTMP kinase: tmk.
* dUMP => Deoxyuridine. dUMP + H2O <=> Deoxyuridine + Orthophosphate (R02102, EC 3.1.3.5). Catalysed by 5'/3'-nucleotidase: umpG.
* dTMP => Thymidine. dTMP + H2O <=> Thymidine + Orthophosphate (R01569, EC 3.1.3.5). Catalysed by 5'/3'-nucleotidase: umpG.
* dTTP => dTMP. dTTP + H2O <=> dTMP + Diphosphate (R11323, EC 3.6.1.-). Catalysed by nucleoside triphosphate pyrophosphatase: maf (CORN_1140).
* UTP => UMP. UTP + H2O <=> UMP + Diphosphate (R00662, EC 3.6.1.-). Catalysed by nucleoside triphosphate pyrophosphatase: maf.
* UTP => dUTP. UTP + Formate <=> dUTP + CO2 + H2O (R11635, EC 1.1.98.6). Catalysed by ribonucleoside-triphosphate reductase (formate): nrdD (CORN_0051).
* CTP => CMP. CTP + H2O <=> CMP + Diphosphate (R00515, EC 3.6.1.-). Catalysed by nucleoside triphosphate pyrophosphatase: maf.
* CMP => Cytidine. CMP + H2O <=> Cytidine + Orthophosphate (R00511, EC 3.1.3.5). Catalysed by 5'/3'-nucleotidase: umpG.
* dCMP => Deoxycytidine. dCMP + H2O <=> Deoxycytidine + Orthophosphate (R01664, EC 3.1.3.5). Catalysed by 5'/3'-nucleotidase: umpG.
* 2'-Deoxy-5-hydroxymethylcytidine-5'-diphosphate => 2'-Deoxy-5-hydroxymethylcytidine-5'-triphosphate. 2'-Deoxy-5-hydroxymethylcytidine-5'-diphosphate + ATP <=> 2'-Deoxy-5-hydroxymethylcytidine-5'-triphosphate + ADP (R00139, EC 2.7.4.6). Catalysed by nucleoside-diphosphate kinase: ndk.
* dCTP => dUTP. dCTP + H2O <=> dUTP + Ammonia (R02325, EC 3.5.4.13). Catalysed by dCTP deaminase: dcd (CORN_1369).
* CTP => dCTP. CTP + Formate <=> dCTP + CO2 + H2O (R11636, EC 1.1.98.6). Catalysed by ribonucleoside-triphosphate reductase (formate): nrdD.
* 3'-UMP => Uridine. 3'-UMP + H2O <=> Uridine + Orthophosphate (R01877, EC 3.1.3.6). Catalysed by 5'/3'-nucleotidase: umpG.
* 3'-CMP => Cytidine. 3'-CMP + H2O <=> Cytidine + Orthophosphate (R02370, EC 3.1.3.6). Catalysed by 5'/3'-nucleotidase: umpG.

Modules complete in this genome:
* Pyrimidine ribonucleotide biosynthesis, UMP => UDP/UTP,CDP/CTP (M00052)
* Deoxyribonucleotide biosynthesis, ADP/GDP/CDP/UDP => dATP/dGTP/dCTP/dUTP (M00053)
